Organism: Onychorhynchus coronatus. Proteins placed by automatic annotation (unreviewed entries).

Member: glucosylceramidase (EC 3.2.1.45); galactosylceramidase (EC 3.2.1.46). Genes: Gba_2 (ONYCOR_R13771, A0A7K6A4A8)
  a beta-D-glucosyl-(1<->1')-N-acylsphing-4-enine + H2O = an N-acylsphing-4-enine + D-glucose [RHEA:13269]
  cholesteryl 3-beta-D-glucoside + H2O = cholesterol + D-glucose [RHEA:11956]
  a beta-D-glucosyl-(1<->1')-N-acylsphing-4-enine + cholesterol = cholesteryl 3-beta-D-glucoside + an N-acylsphing-4-enine [RHEA:58264]
  a beta-D-galactosyl-(1<->1')-N-acylsphing-4-enine + H2O = D-galactose + an N-acylsphing-4-enine [RHEA:14297]
  1-(beta-D-galactosyl)-N-dodecanoylsphing-4-enine + cholesterol = cholesteryl 3-beta-D-galactoside + N-dodecanoylsphing-4-enine [RHEA:70255]
  a beta-D-galactosyl-(1<->1')-N-acylsphing-4-enine + cholesterol = cholesteryl 3-beta-D-galactoside + an N-acylsphing-4-enine [RHEA:70235]
  beta-D-glucosyl-N-(9Z-octadecenoyl)-sphing-4E-enine + cholesterol = N-(9Z-octadecenoyl)-sphing-4-enine + cholesteryl 3-beta-D-glucoside [RHEA:58324]
  beta-D-glucosyl-N-dodecanoylsphing-4-enine + cholesterol = N-dodecanoylsphing-4-enine + cholesteryl 3-beta-D-glucoside [RHEA:70307]
  beta-D-glucosyl-N-octanoylsphing-4E-enine + cholesterol = N-octanoylsphing-4-enine + cholesteryl 3-beta-D-glucoside [RHEA:70303]
  beta-D-glucosyl-(1<->1')-N-(15Z-tetracosenoyl)-sphing-4-enine + cholesterol = N-(15Z-tetracosenoyl)-sphing-4-enine + cholesteryl 3-beta-D-glucoside [RHEA:70315]
  beta-D-glucosyl-(1<->1)-N-octadecanoylsphing-4-enine + cholesterol = cholesteryl 3-beta-D-glucoside + N-octadecanoylsphing-4-enine [RHEA:70311]
  a beta-D-xylosyl-(1<->1')-N-acylsphing-4-enine + cholesterol = cholesteryl 3-beta-D-xyloside + an N-acylsphing-4-enine [RHEA:70239]
  beta-D-xylosyl-(1<->1')-N-(9Z-octadecenoyl)-sphing-4-enine + cholesterol = cholesteryl 3-beta-D-xyloside + N-(9Z-octadecenoyl)-sphing-4-enine [RHEA:70251]
Member: adrenodoxin-NADP(+) reductase (EC 1.18.1.6). Genes: Fdxr (ONYCOR_R05951, A0A7K5ZH59)
  2 reduced [adrenodoxin] + NADP(+) + H(+) = 2 oxidized [adrenodoxin] + NADPH [RHEA:42312]
Member: glucosylceramidase (EC 3.2.1.45); galactosylceramidase (EC 3.2.1.46). Genes: Gba_3 (ONYCOR_R13774, A0A7K6A3H9)
  a beta-D-glucosyl-(1<->1')-N-acylsphing-4-enine + cholesterol = cholesteryl 3-beta-D-glucoside + an N-acylsphing-4-enine [RHEA:58264]
  a beta-D-galactosyl-(1<->1')-N-acylsphing-4-enine + cholesterol = cholesteryl 3-beta-D-galactoside + an N-acylsphing-4-enine [RHEA:70235]
  beta-D-glucosyl-N-(9Z-octadecenoyl)-sphing-4E-enine + cholesterol = N-(9Z-octadecenoyl)-sphing-4-enine + cholesteryl 3-beta-D-glucoside [RHEA:58324]
  1-(beta-D-galactosyl)-N-dodecanoylsphing-4-enine + cholesterol = cholesteryl 3-beta-D-galactoside + N-dodecanoylsphing-4-enine [RHEA:70255]
  cholesteryl 3-beta-D-glucoside + H2O = cholesterol + D-glucose [RHEA:11956]
  a beta-D-glucosyl-(1<->1')-N-acylsphing-4-enine + H2O = an N-acylsphing-4-enine + D-glucose [RHEA:13269]
  a beta-D-galactosyl-(1<->1')-N-acylsphing-4-enine + H2O = D-galactose + an N-acylsphing-4-enine [RHEA:14297]
  beta-D-xylosyl-(1<->1')-N-(9Z-octadecenoyl)-sphing-4-enine + cholesterol = cholesteryl 3-beta-D-xyloside + N-(9Z-octadecenoyl)-sphing-4-enine [RHEA:70251]
  beta-D-glucosyl-N-dodecanoylsphing-4-enine + cholesterol = N-dodecanoylsphing-4-enine + cholesteryl 3-beta-D-glucoside [RHEA:70307]
  beta-D-glucosyl-(1<->1)-N-octadecanoylsphing-4-enine + cholesterol = cholesteryl 3-beta-D-glucoside + N-octadecanoylsphing-4-enine [RHEA:70311]
  a beta-D-xylosyl-(1<->1')-N-acylsphing-4-enine + cholesterol = cholesteryl 3-beta-D-xyloside + an N-acylsphing-4-enine [RHEA:70239]
  beta-D-glucosyl-N-octanoylsphing-4E-enine + cholesterol = N-octanoylsphing-4-enine + cholesteryl 3-beta-D-glucoside [RHEA:70303]
  beta-D-glucosyl-(1<->1')-N-(15Z-tetracosenoyl)-sphing-4-enine + cholesterol = N-(15Z-tetracosenoyl)-sphing-4-enine + cholesteryl 3-beta-D-glucoside [RHEA:70315]
Member: galactosylceramidase (EC 3.2.1.46); glucosylceramidase (EC 3.2.1.45). Genes: Gba_1 (ONYCOR_R13770, A0A7K6A363)
  a beta-D-galactosyl-(1<->1')-N-acylsphing-4-enine + cholesterol = cholesteryl 3-beta-D-galactoside + an N-acylsphing-4-enine [RHEA:70235]
  a beta-D-galactosyl-(1<->1')-N-acylsphing-4-enine + H2O = D-galactose + an N-acylsphing-4-enine [RHEA:14297]
  cholesteryl 3-beta-D-glucoside + H2O = cholesterol + D-glucose [RHEA:11956]
  a beta-D-glucosyl-(1<->1')-N-acylsphing-4-enine + H2O = an N-acylsphing-4-enine + D-glucose [RHEA:13269]
  a beta-D-glucosyl-(1<->1')-N-acylsphing-4-enine + cholesterol = cholesteryl 3-beta-D-glucoside + an N-acylsphing-4-enine [RHEA:58264]
  1-(beta-D-galactosyl)-N-dodecanoylsphing-4-enine + cholesterol = cholesteryl 3-beta-D-galactoside + N-dodecanoylsphing-4-enine [RHEA:70255]
  beta-D-glucosyl-N-(9Z-octadecenoyl)-sphing-4E-enine + cholesterol = N-(9Z-octadecenoyl)-sphing-4-enine + cholesteryl 3-beta-D-glucoside [RHEA:58324]
  beta-D-glucosyl-(1<->1)-N-octadecanoylsphing-4-enine + cholesterol = cholesteryl 3-beta-D-glucoside + N-octadecanoylsphing-4-enine [RHEA:70311]
  beta-D-xylosyl-(1<->1')-N-(9Z-octadecenoyl)-sphing-4-enine + cholesterol = cholesteryl 3-beta-D-xyloside + N-(9Z-octadecenoyl)-sphing-4-enine [RHEA:70251]
  beta-D-glucosyl-N-octanoylsphing-4E-enine + cholesterol = N-octanoylsphing-4-enine + cholesteryl 3-beta-D-glucoside [RHEA:70303]
  beta-D-glucosyl-(1<->1')-N-(15Z-tetracosenoyl)-sphing-4-enine + cholesterol = N-(15Z-tetracosenoyl)-sphing-4-enine + cholesteryl 3-beta-D-glucoside [RHEA:70315]
  beta-D-glucosyl-N-dodecanoylsphing-4-enine + cholesterol = N-dodecanoylsphing-4-enine + cholesteryl 3-beta-D-glucoside [RHEA:70307]
  a beta-D-xylosyl-(1<->1')-N-acylsphing-4-enine + cholesterol = cholesteryl 3-beta-D-xyloside + an N-acylsphing-4-enine [RHEA:70239]
Member: galactosylceramidase (EC 3.2.1.46); glucosylceramidase (EC 3.2.1.45). Genes: Gba_0 (ONYCOR_R13765, A0A7K6A355)
  1-(beta-D-galactosyl)-N-dodecanoylsphing-4-enine + cholesterol = cholesteryl 3-beta-D-galactoside + N-dodecanoylsphing-4-enine [RHEA:70255]
  a beta-D-galactosyl-(1<->1')-N-acylsphing-4-enine + H2O = D-galactose + an N-acylsphing-4-enine [RHEA:14297]
  a beta-D-glucosyl-(1<->1')-N-acylsphing-4-enine + H2O = an N-acylsphing-4-enine + D-glucose [RHEA:13269]
  cholesteryl 3-beta-D-glucoside + H2O = cholesterol + D-glucose [RHEA:11956]
  a beta-D-galactosyl-(1<->1')-N-acylsphing-4-enine + cholesterol = cholesteryl 3-beta-D-galactoside + an N-acylsphing-4-enine [RHEA:70235]
  beta-D-glucosyl-N-(9Z-octadecenoyl)-sphing-4E-enine + cholesterol = N-(9Z-octadecenoyl)-sphing-4-enine + cholesteryl 3-beta-D-glucoside [RHEA:58324]
  a beta-D-glucosyl-(1<->1')-N-acylsphing-4-enine + cholesterol = cholesteryl 3-beta-D-glucoside + an N-acylsphing-4-enine [RHEA:58264]
  a beta-D-xylosyl-(1<->1')-N-acylsphing-4-enine + cholesterol = cholesteryl 3-beta-D-xyloside + an N-acylsphing-4-enine [RHEA:70239]
  beta-D-glucosyl-N-octanoylsphing-4E-enine + cholesterol = N-octanoylsphing-4-enine + cholesteryl 3-beta-D-glucoside [RHEA:70303]
  beta-D-glucosyl-(1<->1')-N-(15Z-tetracosenoyl)-sphing-4-enine + cholesterol = N-(15Z-tetracosenoyl)-sphing-4-enine + cholesteryl 3-beta-D-glucoside [RHEA:70315]
  beta-D-xylosyl-(1<->1')-N-(9Z-octadecenoyl)-sphing-4-enine + cholesterol = cholesteryl 3-beta-D-xyloside + N-(9Z-octadecenoyl)-sphing-4-enine [RHEA:70251]
  beta-D-glucosyl-N-dodecanoylsphing-4-enine + cholesterol = N-dodecanoylsphing-4-enine + cholesteryl 3-beta-D-glucoside [RHEA:70307]
  beta-D-glucosyl-(1<->1)-N-octadecanoylsphing-4-enine + cholesterol = cholesteryl 3-beta-D-glucoside + N-octadecanoylsphing-4-enine [RHEA:70311]
Other members. Genes: Star (ONYCOR_R04825, A0A7K5ZY35)

Pathway: cholesterol metabolism (steroid metabolism) in Onychorhynchus coronatus.
